L-proline biosynthesis in Thioploca ingrica

Class: Amino-acid biosynthesis. Proteins placed by automatic annotation (unreviewed entries).

Sub-pathway: L-glutamate 5-semialdehyde from L-glutamate
Step 1 of 2: glutamate 5-kinase (EC 2.7.2.11). Genes: proB (THII_2090, A0A090AL07)
  L-glutamate + ATP = L-glutamyl 5-phosphate + ADP [RHEA:14877]
Step 2 of 2: glutamate-5-semialdehyde dehydrogenase (EC 1.2.1.41). Genes: proA (THII_2139, A0A090BV89)
  L-glutamate 5-semialdehyde + phosphate + NADP(+) = L-glutamyl 5-phosphate + NADPH + H(+) [RHEA:19541]

Sub-pathway: L-proline from L-glutamate 5-semialdehyde
Step 1 of 1: pyrroline-5-carboxylate reductase (EC 1.5.1.2). Genes: proC (THII_0058, A0A090AHX9)
  L-proline + NAD(+) = (S)-1-pyrroline-5-carboxylate + NADH + 2 H(+) [RHEA:14105]
  L-proline + NADP(+) = (S)-1-pyrroline-5-carboxylate + NADPH + 2 H(+) [RHEA:14109]
